Gluconeogenesis in Halorhabdus utahensis DSM 12940

Class: Carbohydrate biosynthesis. Proteins placed by automatic annotation (unreviewed entries).

Member: glucose-6-phosphate isomerase (EC 5.3.1.9). Genes: pgi (Huta_2126, C7NU48)
  alpha-D-glucose 6-phosphate = beta-D-fructose 6-phosphate [RHEA:11816]
Member: triose-phosphate isomerase (EC 5.3.1.1). Genes: tpiA (Huta_0358, C7NRA8)
  D-glyceraldehyde 3-phosphate = dihydroxyacetone phosphate [RHEA:18585]
